Nudt5
Organism: Rattus norvegicus (translated from human by orthology)
Identifier: Q6AY63
Protein name: ADP-sugar pyrophosphatase

Regulation collected from pathway and interaction resources:
1. A6J4J4 acts on Nudt5 [SPIKE; PMID 17525332]
2. A0A0G2JSI8 regulates transcription of Nudt5 [HTRIdb; PMID 20610535]
3. Binding partners, no direction known: Mcm3ap [HPRD, SPIKE; PMID 16169070]; Nudt5 [HINT, HuRI; PMID 17052728, 18462755, 21768126, 29343827, 38635563]